Transport, extracellular in Lactobacillus brevis KB290 (part 2 of 3)
Subsystem of AGORA2 Lactobacillus brevis KB290, a genome-scale metabolic model of Lactobacillus brevis KB290, version 2.01. It holds 491 reactions and 133 genes.
Reactions are grouped by the subsystem they have in other AGORA2 strains.

reaction | equation | compartment | EC | gene rule | PMID
CRVSM1te: beta-glucuronidase reaction product export cerivastatin-M1 | cerivastatin-M1 [cytoplasm] → cerivastatin-M1 [extracellular] | several | - | - | -
CRVSM23te: beta-glucuronidase reaction product export cerivastatin-M23 | cerivastatin-M23 [cytoplasm] → cerivastatin-M23 [extracellular] | several | - | - | -
CSNt2: cytosine transport in via proton symport | cytosine [extracellular] + H+ [extracellular] → cytosine [cytoplasm] + H+ [cytoplasm] | several | - | (unknown gene and WP_011667206.1) or LVISKB_RS11530 or LVISKB_RS02040 | -
CVM1GLUCt: transport of D-Glucuronate cerivastatin-M1-glucuronide | cerivastatin-M1-glucuronide [extracellular] → cerivastatin-M1-glucuronide [cytoplasm] | several | - | 1001583.3.130_58.peg | -
CVM23GLUCt: transport of D-Glucuronate cerivastatin-M23-glucuronide | cerivastatin-M23-glucuronide [extracellular] → cerivastatin-M23-glucuronide [cytoplasm] | several | - | 1001583.3.130_58.peg | -
CYSt2r: L-cysteine reversible transport via proton symport | L-cysteine [extracellular] + H+ [extracellular] ⇌ L-cysteine [cytoplasm] + H+ [cytoplasm] | several | - | - | -
DAA_GLCt: transport of D-Glucuronate Deaminated Amiodarone Glucuronide (M14) | Deaminated Amiodarone Glucuronide (M14) [extracellular] → Deaminated Amiodarone Glucuronide (M14) [cytoplasm] | several | - | 1001583.3.130_58.peg | -
DAAte: beta-glucuronidase reaction product export Deaminated Amiodarone (M5) | Deaminated Amiodarone (M5) [cytoplasm] → Deaminated Amiodarone (M5) [extracellular] | several | - | - | -
DACTt3: diacetyl transport out via proton antiport | Diacetyl [cytoplasm] + H+ [extracellular] → Diacetyl [extracellular] + H+ [cytoplasm] | several | - | - | -
DALAt2r: D-Alanine Transport via Proton Symport | D-alanine [extracellular] + H+ [extracellular] ⇌ D-alanine [cytoplasm] + H+ [cytoplasm] | several | - | LVISKB_RS04605 or LVISKB_RS04305 or (unknown gene and (LVISKB_RS04605 or LVISKB_RS04305)) | -
DAPabc: M-diaminopimelic acid ABC transport | meso-2,6-Diaminoheptanedioate [extracellular] + ATP [cytoplasm] + H2O [cytoplasm] → meso-2,6-Diaminoheptanedioate [cytoplasm] + ADP [cytoplasm] + H+ [cytoplasm] + phosphate [cytoplasm] | several | - | - | -
DCAT: Deoxycholate exporter | deoxycholic acid [cytoplasm] + H+ [cytoplasm] ⇌ deoxycholic acid [extracellular] + H+ [extracellular] | several | - | - | -
DCF_GLCt: transport of D-Glucuronate Diclofenac Acyl Glucuronide | Diclofenac Acyl Glucuronide [extracellular] → Diclofenac Acyl Glucuronide [cytoplasm] | several | - | 1001583.3.130_58.peg | -
DCFte: beta-glucuronidase reaction product export Diclofenac | Diclofenac [cytoplasm] → Diclofenac [extracellular] | several | - | - | -
DDEA_GLCt: transport of D-Glucuronate Di-N-Desethylamiodarone Glucuronide Conjugate (DDEA_Glc) | Di-N-Desethylamiodarone Glucuronide Conjugate (DDEA_Glc) [extracellular] → Di-N-Desethylamiodarone Glucuronide Conjugate (DDEA_Glc) [cytoplasm] | several | - | 1001583.3.130_58.peg | -
DDEAte: beta-glucuronidase reaction product export Di-N-Desethylamiodarone (DDEA) | Di-N-Desethylamiodarone (DDEA) [cytoplasm] → Di-N-Desethylamiodarone (DDEA) [extracellular] | several | - | - | -
DDGLCNt2r: 2-dehydro-3-deoxy-D-gluconate transport via proton symport, reversible | 2-Dehydro-3-deoxy-D-gluconate [extracellular] + H+ [extracellular] ⇌ 2-Dehydro-3-deoxy-D-gluconate [cytoplasm] + H+ [cytoplasm] | several | - | LVISKB_RS01595 | -
DES_ASTZL_GLCt: transport of D-Glucuronate Desmethylastemozole Glucuronide | Desmethylastemozole Glucuronide [extracellular] → Desmethylastemozole Glucuronide [cytoplasm] | several | - | 1001583.3.130_58.peg | -
DES_ASTZLte: beta-glucuronidase reaction product export Desmethylastemizole | Desmethylastemizole [cytoplasm] → Desmethylastemizole [extracellular] | several | - | - | -
DEXTRINabc: Dextrin uptake via ABC transporter | ATP [cytoplasm] + Dextrin [extracellular] + H2O [cytoplasm] → ADP [cytoplasm] + Dextrin [cytoplasm] + H+ [cytoplasm] + phosphate [cytoplasm] | several | - | - | -
DFDCYTDabc: Gemcitabine (2,2-difluorodeoxycytidine) Purine nucleoside ABC transporter | ATP [cytoplasm] + Gemcitabine [extracellular] + H2O [cytoplasm] → ADP [cytoplasm] + Gemcitabine [cytoplasm] + H+ [cytoplasm] + phosphate [cytoplasm] | several | - | - | -
DFDURIte: 2,2-Difluorodeoxyuridine export | 2,2-Difluorodeoxyuridine [cytoplasm] → 2,2-Difluorodeoxyuridine [extracellular] | several | - | - | -
DIGOXIN_GLCt: transport of D-Glucuronate Digoxin 16-Glucuronide | Digoxin 16-Glucuronide [extracellular] → Digoxin 16-Glucuronide [cytoplasm] | several | - | 1001583.3.130_58.peg | -
DIGOXINte: beta-glucuronidase reaction product export Digoxin | Digoxin [cytoplasm] → Digoxin [extracellular] | several | - | - | -
DLB_GLCt: transport of D-Glucuronate Deleobuvir Glucuronide | Deleobuvir Glucuronide [extracellular] → Deleobuvir Glucuronide [cytoplasm] | several | - | 1001583.3.130_58.peg | -
DLBte: beta-glucuronidase reaction product export Deleobuvir | Deleobuvir [cytoplasm] → Deleobuvir [extracellular] | several | - | - | -
DNPZ_5DESte: beta-glucuronidase reaction product export 5-O-Desmethyl Donepezil | 5-O-Desmethyl Donepezil [cytoplasm] → 5-O-Desmethyl Donepezil [extracellular] | several | - | - | -
DNPZ_6DESte: beta-glucuronidase reaction product export 6-O-Desmethyldonepezil | 6-O-Desmethyldonepezil [cytoplasm] → 6-O-Desmethyldonepezil [extracellular] | several | - | - | -
DNPZ_M11t: transport of D-Glucuronate Donepezil Metabolite M11 | Donepezil Metabolite M11 [extracellular] → Donepezil Metabolite M11 [cytoplasm] | several | - | 1001583.3.130_58.peg | -
DNPZ_M12t: transport of D-Glucuronate Donepezil Metabolite M12 | Donepezil Metabolite M12 [extracellular] → Donepezil Metabolite M12 [cytoplasm] | several | - | 1001583.3.130_58.peg | -
DNPZ_M13t: transport of D-Glucuronate Donepezil Metabolite M13 | Donepezil Metabolite M13 [extracellular] → Donepezil Metabolite M13 [cytoplasm] | several | - | 1001583.3.130_58.peg | -
DNPZ_M14t: transport of D-Glucuronate Donepezil Metabolite M14 | Donepezil Metabolite M14 [extracellular] → Donepezil Metabolite M14 [cytoplasm] | several | - | 1001583.3.130_58.peg | -
DNPZ_M9te: beta-glucuronidase reaction product export Donepezil Metabolite M9 | Donepezil Metabolite M9 [cytoplasm] → Donepezil Metabolite M9 [extracellular] | several | - | - | -
DOH_ETR_GLCt: transport of D-Glucuronate Etravarine Dihydroxylated Glucuronide | Etravarine Dihydroxylated Glucuronide [extracellular] → Etravarine Dihydroxylated Glucuronide [cytoplasm] | several | - | 1001583.3.130_58.peg | -
DOH_ETRte: beta-glucuronidase reaction product export Etravarine Dihydroxylated (M4  M5  M6) | Etravarine Dihydroxylated (M4, M5, M6) [cytoplasm] → Etravarine Dihydroxylated (M4, M5, M6) [extracellular] | several | - | - | -
DOH_VCZ_GLCt: transport of D-Glucuronate Dihydroxyvoriconazole Glucuronide | Dihydroxyvoriconazole Glucuronide [extracellular] → Dihydroxyvoriconazole Glucuronide [cytoplasm] | several | - | 1001583.3.130_58.peg | -
DOH_VCZte: beta-glucuronidase reaction product export Dihydroxyvoriconazole | Dihydroxyvoriconazole [cytoplasm] → Dihydroxyvoriconazole [extracellular] | several | - | - | -
DOPA34DHPHEt: L-Dopa/Dopamine antiport | L-dopa [extracellular] + Dopamine [cytoplasm] ⇌ L-dopa [cytoplasm] + Dopamine [extracellular] | several | - | 1001583.3.2268.peg | -
DOPA34DHPHEt6: L-Dopa/Dopamine antiport via Na+ and proton | L-dopa [extracellular] + Dopamine [cytoplasm] + H+ [cytoplasm] + Sodium [extracellular] ⇌ L-dopa [cytoplasm] + Dopamine [extracellular] + H+ [extracellular] + Sodium [cytoplasm] | several | - | 1001583.3.2267.peg | -
DRIBabc: Deoxyribose transport via ABC system | ATP [cytoplasm] + 2-deoxy-D-ribose [extracellular] + H2O [cytoplasm] → ADP [cytoplasm] + 2-deoxy-D-ribose [cytoplasm] + H+ [cytoplasm] + phosphate [cytoplasm] | several | - | unknown genes and LVISKB_RS07605 and unknown gene | -
DSERt2r: d_Serine transport via proton symport | H+ [extracellular] + D-serine [extracellular] ⇌ H+ [cytoplasm] + D-serine [cytoplasm] | several | - | LVISKB_RS04605 or LVISKB_RS04305 | -
DXO_GLCt: transport of D-Glucuronate Dextrorphan O-Glucuronide | Dextrorphan O-Glucuronide [extracellular] → Dextrorphan O-Glucuronide [cytoplasm] | several | - | 1001583.3.130_58.peg | -
DXOte: beta-glucuronidase reaction product export Dextrorphan | Dextrorphan [cytoplasm] → Dextrorphan [extracellular] | several | - | - | -
D_LACt2: D-Lactate Transport via Proton Symport | H+ [extracellular] + D-lactate [extracellular] ⇌ H+ [cytoplasm] + D-lactate [cytoplasm] | several | - | - | -
EFV_GLCt: transport of D-Glucuronate Efavirenz Glucuronide | Efavirenz Glucuronide [extracellular] → Efavirenz Glucuronide [cytoplasm] | several | - | 1001583.3.130_58.peg | -
EFVte: beta-glucuronidase reaction product export Efavirenz | Efavirenz [cytoplasm] → Efavirenz [extracellular] | several | - | - | -
ELTR_GLCt: transport of D-Glucuronate Eltrombopag Glucuronide (M2) | Eltrombopag Glucuronide (M2) [extracellular] → Eltrombopag Glucuronide (M2) [cytoplasm] | several | - | 1001583.3.130_58.peg | -
ELTR_M3t: transport of D-Glucuronate Eltrombopag M3 (Glucuronide Conjugate) | Eltrombopag M3 (Glucuronide Conjugate) [extracellular] → Eltrombopag M3 (Glucuronide Conjugate) [cytoplasm] | several | - | 1001583.3.130_58.peg | -
ELTR_M4t: transport of D-Glucuronate Eltrombopag M4 (Glucuronide Conjugate) | Eltrombopag M4 (Glucuronide Conjugate) [extracellular] → Eltrombopag M4 (Glucuronide Conjugate) [cytoplasm] | several | - | 1001583.3.130_58.peg | -
ELTRte: beta-glucuronidase reaction product export Eltrombopag | Eltrombopag [cytoplasm] → Eltrombopag [extracellular] | several | - | - | -
ESTRADIOLte: beta-glucuronidase reaction product export estradiol | Estradiol c [cytoplasm] → Estradiol c [extracellular] | several | - | - | -
ESTRADIOLup: Transport of estradiol-17-glucuronide | 17beta-estradiol 3-glucosiduronic acid [extracellular] → 17beta-estradiol 3-glucosiduronic acid [cytoplasm] | several | - | 1001583.3.130_58.peg | -
ESTRIOLte: beta-glucuronidase reaction product export estriol | Estriol c [cytoplasm] → Estriol c [extracellular] | several | - | - | -
ESTRONEt: beta-glucuronidase reaction product export estrone | Estrone cytosol [cytoplasm] → Estrone cytosol [extracellular] | several | - | - | -
ESTRONEup: Transport of Estrone-3-glucuronide | estrone 3-glucosiduronic acid [extracellular] → estrone 3-glucosiduronic acid [cytoplasm] | several | - | 1001583.3.130_58.peg | -
ETOHt2r: ethanol reversible transport via proton symport | Ethanol [extracellular] + H+ [extracellular] ⇌ Ethanol [cytoplasm] + H+ [cytoplasm] | several | - | - | -
EZTMB_GLCt: transport of D-Glucuronate Ezetimibe Glucuronide | Ezetimibe Glucuronide [extracellular] → Ezetimibe Glucuronide [cytoplasm] | several | - | 1001583.3.130_58.peg | -
EZTMBte: beta-glucuronidase reaction product export Ezetimibe | Ezetimibe [cytoplasm] → Ezetimibe [extracellular] | several | - | - | -
FCSNt: 5-fluorocytosine transport via Faciliated Diffusion | 5-Fluorocytosine [extracellular] ⇌ 5-Fluorocytosine [cytoplasm] | several | - | - | -
FE3abc: iron (III) transport via ABC system | ATP [cytoplasm] + Fe3+ [extracellular] + H2O [cytoplasm] → ADP [cytoplasm] + Fe3+ [cytoplasm] + H+ [cytoplasm] + phosphate [cytoplasm] | several | 3.6.3.30 | - | -
FOLABCCte: Folate Transport by ABCa11 | ATP [cytoplasm] + Folate [cytoplasm] + H2O [cytoplasm] → ADP [cytoplasm] + Folate [extracellular] + H+ [cytoplasm] + phosphate [cytoplasm] | several | - | 1001583.3.1139_25.peg or 1001583.3.1583_27.peg | -
FOLte: Folate secretion | Folate [cytoplasm] → Folate [extracellular] | several | - | - | -
FORt: formate transport via diffusion | Formate [extracellular] ⇌ Formate [cytoplasm] | several | - | - | -
FRUpts: D-fructose transport via PEP:Pyr PTS | D-Fructose [extracellular] + Phosphoenolpyruvate [cytoplasm] → D-Fructose 1-phosphate [cytoplasm] + Pyruvate [cytoplasm] | several | - | unknown genes and LVISKB_RS07420 and LVISKB_RS02785 and unknown gene | -
FVSGLUCt: transport of D-Glucuronate fluvstatin-glucuronide | fluvstatin-glucuronide [extracellular] → fluvstatin-glucuronide [cytoplasm] | several | - | 1001583.3.130_58.peg | -
FVSTETGLUt: transport of D-Glucuronate des-isopropyl-dihydro-fluvastatin-tetranor-glucuronide | des-isopropyl-dihydro-fluvastatin-tetranor-glucuronide [extracellular] → des-isopropyl-dihydro-fluvastatin-tetranor-glucuronide [cytoplasm] | several | - | 1001583.3.130_58.peg | -
FVSTETte: beta-glucuronidase reaction product export des-isopropyl-dihydro-fluvastatin-tetranor | des-isopropyl-dihydro-fluvastatin-tetranor [cytoplasm] → des-isopropyl-dihydro-fluvastatin-tetranor [extracellular] | several | - | - | -
FVSte: beta-glucuronidase reaction product export fluvastatin | fluvastatin [cytoplasm] → fluvastatin [extracellular] | several | - | - | -
GALTpts: Galactitol transport via PEP:Pyr PTS | galactitol [extracellular] + Phosphoenolpyruvate [cytoplasm] → Galactitol 1-phosphate [cytoplasm] + Pyruvate [cytoplasm] | several | - | LVISKB_RS07420 and unknown genes | -
GALt1r: Galactose Transport (Uniport) | D-Galactose [extracellular] ⇌ D-Galactose [cytoplasm] | several | - | - | -
GALt2_2i: D-Galactose Transport via Proton Symport | D-Galactose [extracellular] + 2 H+ [extracellular] → D-Galactose [cytoplasm] + 2 H+ [cytoplasm] | several | - | LVISKB_RS08425 or LVISKB_RS07600 | -
GAMpts: D-glucosamine transport via PEP:Pyr PTS | D-Glucosamine [extracellular] + Phosphoenolpyruvate [cytoplasm] → D-Glucosamine 6-phosphate [cytoplasm] + Pyruvate [cytoplasm] | several | - | LVISKB_RS07420 and unknown gene | -
GLC3MEACPt: transport of D-Glucuronate glucuronide-conjugate of 3-methoxy-acetaminophen | glucuronide-conjugate of 3-methoxy-acetaminophen [extracellular] → glucuronide-conjugate of 3-methoxy-acetaminophen [cytoplasm] | several | - | 1001583.3.130_58.peg | -
GLCNt2r: D-gluconate transport via proton symport, reversible | D-gluconate [extracellular] + H+ [extracellular] ⇌ D-gluconate [cytoplasm] + H+ [cytoplasm] | several | - | LVISKB_RS07540 or LVISKB_RS07590 | -
GLCURt2r: glucuronate transport in via proton symport | D-glucuronate [extracellular] + H+ [extracellular] ⇌ D-glucuronate [cytoplasm] + H+ [cytoplasm] | several | - | - | -
GLCabc: D-glucose transport via ABC system | ATP [cytoplasm] + D-glucose [extracellular] + H2O [cytoplasm] → ADP [cytoplasm] + D-glucose [cytoplasm] + H+ [cytoplasm] + phosphate [cytoplasm] | several | 3.6.3.17 | (LVISKB_RS11640 and LVISKB_RS11645 and LVISKB_RS11635) or LVISKB_RS11650 | -
GLCpts: D-glucose transport via PEP:Pyr PTS | D-glucose [extracellular] + Phosphoenolpyruvate [cytoplasm] → D-Glucose 6-phosphate [cytoplasm] + Pyruvate [cytoplasm] | several | - | unknown gene and LVISKB_RS07420 and unknown genes | -
GLCt2: D-glucose transport in via proton symport | D-glucose [extracellular] + H+ [extracellular] → D-glucose [cytoplasm] + H+ [cytoplasm] | several | - | LVISKB_RS07600 | -
GLNabc: L-glutamine transport via ABC system | ATP [cytoplasm] + L-glutamine [extracellular] + H2O [cytoplasm] → ADP [cytoplasm] + L-glutamine [cytoplasm] + H+ [cytoplasm] + phosphate [cytoplasm] | several | 3.6.3.21 | 1001583.3.1744_25.peg or 1001583.3.1745_25.peg or 1001583.3.1746_26.peg | -
GLTMN_GLCt: transport of D-Glucuronate Galantamine Glucuronide | Galantamine Glucuronide [extracellular] → Galantamine Glucuronide [cytoplasm] | several | - | 1001583.3.130_58.peg | -
GLTMNte: beta-glucuronidase reaction product export Galantamine | Galantamine [cytoplasm] → Galantamine [extracellular] | several | - | - | -
GLUt2r: L-glutamate transport via proton symport, reversible | L-glutamate [extracellular] + H+ [extracellular] ⇌ L-glutamate [cytoplasm] + H+ [cytoplasm] | several | - | - | -
GLUABUTt7: 4-aminobutyrate/glutamate antiport | 4-Aminobutanoate [cytoplasm] + L-glutamate [extracellular] ⇌ 4-Aminobutanoate [extracellular] + L-glutamate [cytoplasm] | several | - | LVISKB_RS00335 | -
ABUTt2: 4-aminobutyrate reversible transport in via proton symport, irreversible | 4-Aminobutanoate [extracellular] + H+ [extracellular] → 4-Aminobutanoate [cytoplasm] + H+ [cytoplasm] | several | - | - | -
GLYASNabc: Glycyl-L-asparagine transport via ABC system | ATP [cytoplasm] + Glycyl-L-asparagine [extracellular] + H2O [cytoplasm] → ADP [cytoplasm] + Glycyl-L-asparagine [cytoplasm] + H+ [cytoplasm] + phosphate [cytoplasm] | several | - | LVISKB_RS08840 or LVISKB_RS00830 or LVISKB_RS08850 or LVISKB_RS00820 or LVISKB_RS08845 or LVISKB_RS00835 or LVISKB_RS09720 or LVISKB_RS09780 or LVISKB_RS00125 or LVISKB_RS11180 or LVISKB_RS08860 or LVISKB_RS00060 or LVISKB_RS08865 or LVISKB_RS00815 or LVISKB_RS06790 or LVISKB_RS00230 | -
GLYASPabc: Glycyl-L-aspartate transport via ABC system | ATP [cytoplasm] + Glycyl-L-aspartate [extracellular] + H2O [cytoplasm] → ADP [cytoplasm] + Glycyl-L-aspartate [cytoplasm] + H+ [cytoplasm] + phosphate [cytoplasm] | several | - | LVISKB_RS00830 or LVISKB_RS08840 or LVISKB_RS08850 or LVISKB_RS00820 or LVISKB_RS08845 or LVISKB_RS00835 or LVISKB_RS09780 or LVISKB_RS09720 or LVISKB_RS00060 or LVISKB_RS08860 or LVISKB_RS11180 or LVISKB_RS00125 or LVISKB_RS06790 or LVISKB_RS00230 or LVISKB_RS00815 or LVISKB_RS08865 | -
GLYBabc: Glycine betaine transport via ABC system | ATP [cytoplasm] + glycine betaine [extracellular] + H2O [cytoplasm] → ADP [cytoplasm] + glycine betaine [cytoplasm] + H+ [cytoplasm] + phosphate [cytoplasm] | several | - | LVISKB_RS01240 or LVISKB_RS01245 | -
GLYBt2r: Glycine betaine transport via proton symport, reversible | glycine betaine [extracellular] + H+ [extracellular] ⇌ glycine betaine [cytoplasm] + H+ [cytoplasm] | several | - | LVISKB_RS09630 | -
GLYC3Pt: glycerol-3-phosphate transport in via proton symport | Glycerol 3-phosphate [extracellular] + H+ [extracellular] ⇌ Glycerol 3-phosphate [cytoplasm] + H+ [cytoplasm] | several | - | LVISKB_RS00455 | -
GLYCYSabc: Gly-Cys ABC transporter | ATP [cytoplasm] + Gly-Cys [extracellular] + H2O [cytoplasm] → ADP [cytoplasm] + Gly-Cys [cytoplasm] + H+ [cytoplasm] + phosphate [cytoplasm] | several | - | LVISKB_RS08840 or LVISKB_RS00830 or LVISKB_RS00820 or LVISKB_RS08850 or LVISKB_RS08845 or LVISKB_RS00835 or LVISKB_RS08865 or LVISKB_RS00815 or LVISKB_RS06790 or LVISKB_RS00230 or LVISKB_RS00125 or LVISKB_RS11180 or LVISKB_RS08860 or LVISKB_RS00060 or LVISKB_RS09720 or LVISKB_RS09780 | -
GLYCt: Glycerol Transport via Channel | Glycerol [cytoplasm] ⇌ Glycerol [extracellular] | several | - | LVISKB_RS09270 or LVISKB_RS07755 | -
GLYGLNabc: Glycyl-L-glutamine transport via ABC system | ATP [cytoplasm] + Glycyl-L-glutamine [extracellular] + H2O [cytoplasm] → ADP [cytoplasm] + Glycyl-L-glutamine [cytoplasm] + H+ [cytoplasm] + phosphate [cytoplasm] | several | - | LVISKB_RS08840 or LVISKB_RS00830 or LVISKB_RS08850 or LVISKB_RS00820 or LVISKB_RS00835 or LVISKB_RS08845 or LVISKB_RS00060 or LVISKB_RS11180 or LVISKB_RS08860 or LVISKB_RS00125 or LVISKB_RS09780 or LVISKB_RS09720 or LVISKB_RS00230 or LVISKB_RS06790 or LVISKB_RS00815 or LVISKB_RS08865 | -
GLYGLUabc: Glycyl-L-glutamate transport via ABC system | ATP [cytoplasm] + Glycyl-L-glutamate [extracellular] + H2O [cytoplasm] → ADP [cytoplasm] + Glycyl-L-glutamate [cytoplasm] + H+ [cytoplasm] + phosphate [cytoplasm] | several | - | LVISKB_RS08840 or LVISKB_RS00830 or LVISKB_RS08850 or LVISKB_RS00820 or LVISKB_RS08845 or LVISKB_RS00835 or LVISKB_RS11180 or LVISKB_RS08860 or LVISKB_RS00060 or LVISKB_RS00125 or LVISKB_RS09780 or LVISKB_RS09720 or LVISKB_RS06790 or LVISKB_RS00230 or LVISKB_RS08865 or LVISKB_RS00815 | -
GLYLEUPEPT1tc: Transport of Glycylleucine by the Apical Pept1 Amino Acid Transporters | Glycylleucine [extracellular] + H+ [extracellular] → Glycylleucine [cytoplasm] + H+ [cytoplasm] | several | - | LVISKB_RS00830 or LVISKB_RS08840 or LVISKB_RS08850 or LVISKB_RS00820 or LVISKB_RS08845 or LVISKB_RS00835 or LVISKB_RS06790 or LVISKB_RS00230 or LVISKB_RS08865 or LVISKB_RS00815 or LVISKB_RS09780 or LVISKB_RS09720 or LVISKB_RS11180 or LVISKB_RS08860 or LVISKB_RS00060 or LVISKB_RS00125 | -
GLYMETabc: Glycyl-L-methionine transport via ABC system | ATP [cytoplasm] + Glycyl-L-methionine [extracellular] + H2O [cytoplasm] → ADP [cytoplasm] + Glycyl-L-methionine [cytoplasm] + H+ [cytoplasm] + phosphate [cytoplasm] | several | - | LVISKB_RS08840 or LVISKB_RS00830 or LVISKB_RS00820 or LVISKB_RS08850 or LVISKB_RS08845 or LVISKB_RS00835 or LVISKB_RS11180 or LVISKB_RS08860 or LVISKB_RS00060 or LVISKB_RS00125 or LVISKB_RS09780 or LVISKB_RS09720 or LVISKB_RS00230 or LVISKB_RS06790 or LVISKB_RS00815 or LVISKB_RS08865 | -
GLYPHEabc: Glycyl-L-phenylalanine transport via ABC system | ATP [cytoplasm] + Glycylphenylalanine [extracellular] + H2O [cytoplasm] → ADP [cytoplasm] + Glycylphenylalanine [cytoplasm] + H+ [cytoplasm] + phosphate [cytoplasm] | several | - | LVISKB_RS00830 or LVISKB_RS08840 or LVISKB_RS08850 or LVISKB_RS00820 or LVISKB_RS00835 or LVISKB_RS08845 or LVISKB_RS08860 or LVISKB_RS11180 or LVISKB_RS00060 or LVISKB_RS00125 or LVISKB_RS09780 or LVISKB_RS09720 or LVISKB_RS06790 or LVISKB_RS00230 or LVISKB_RS08865 or LVISKB_RS00815 | -
GLYPROabc: Glycyl-L-proline transport via ABC system | ATP [cytoplasm] + Glycylproline [extracellular] + H2O [cytoplasm] → ADP [cytoplasm] + Glycylproline [cytoplasm] + H+ [cytoplasm] + phosphate [cytoplasm] | several | - | LVISKB_RS00830 or LVISKB_RS08840 or LVISKB_RS08850 or LVISKB_RS00820 or LVISKB_RS08845 or LVISKB_RS00835 or LVISKB_RS00230 or LVISKB_RS06790 or LVISKB_RS00815 or LVISKB_RS08865 or LVISKB_RS09780 or LVISKB_RS09720 or LVISKB_RS08860 or LVISKB_RS11180 or LVISKB_RS00060 or LVISKB_RS00125 | -
GLYTYRabc: Glycyl-L-tyrosine transport via ABC system | ATP [cytoplasm] + Glycyl-L-tyrosine [extracellular] + H2O [cytoplasm] → ADP [cytoplasm] + Glycyl-L-tyrosine [cytoplasm] + H+ [cytoplasm] + phosphate [cytoplasm] | several | - | LVISKB_RS00830 or LVISKB_RS08840 or LVISKB_RS08850 or LVISKB_RS00820 or LVISKB_RS08845 or LVISKB_RS00835 or LVISKB_RS09780 or LVISKB_RS09720 or LVISKB_RS00060 or LVISKB_RS08860 or LVISKB_RS11180 or LVISKB_RS00125 or LVISKB_RS06790 or LVISKB_RS00230 or LVISKB_RS00815 or LVISKB_RS08865 | -
GLYt2r: Glycine Reversible Transport via Proton Symport | Glycine [extracellular] + H+ [extracellular] ⇌ Glycine [cytoplasm] + H+ [cytoplasm] | several | - | 1001583.3.868_7.peg or 1001583.3.907_7.peg | -
GMFL_GLCt: transport of D-Glucuronate Gemfibrozil 1-O-Beta-Glucuronide | Gemfibrozil 1-O-Beta-Glucuronide [extracellular] → Gemfibrozil 1-O-Beta-Glucuronide [cytoplasm] | several | - | 1001583.3.130_58.peg | -
GMFL_MIII_GLCt: transport of D-Glucuronate M3 Glucuronide | M3 Glucuronide [extracellular] → M3 Glucuronide [cytoplasm] | several | - | 1001583.3.130_58.peg | -
GMFL_MIIIte: beta-glucuronidase reaction product export Gemfibrozil M3 (Benzoic Acid Metabolite) | Gemfibrozil M3 (Benzoic Acid Metabolite) [cytoplasm] → Gemfibrozil M3 (Benzoic Acid Metabolite) [extracellular] | several | - | - | -
GMFL_MII_GLCt: transport of D-Glucuronate M2 Glucuronide | M2 Glucuronide [extracellular] → M2 Glucuronide [cytoplasm] | several | - | 1001583.3.130_58.peg | -
GMFL_MIIte: beta-glucuronidase reaction product export Gemfibrozil M2 (Benzyl Alcohol Metabolite) | Gemfibrozil M2 (Benzyl Alcohol Metabolite) [cytoplasm] → Gemfibrozil M2 (Benzyl Alcohol Metabolite) [extracellular] | several | - | - | -
GMFL_MI_GLCt: transport of D-Glucuronate M1 Glucuronide | M1 Glucuronide [extracellular] → M1 Glucuronide [cytoplasm] | several | - | 1001583.3.130_58.peg | -
GMFL_MIte: beta-glucuronidase reaction product export Gemfibrozil M1 (4-Ring Hydroxylated Metabolite) | Gemfibrozil M1 (4-Ring Hydroxylated Metabolite) [cytoplasm] → Gemfibrozil M1 (4-Ring Hydroxylated Metabolite) [extracellular] | several | - | - | -
GMFLte: beta-glucuronidase reaction product export Gemfibrozil | Gemfibrozil [cytoplasm] → Gemfibrozil [extracellular] | several | - | - | -
GTACMPt: transport of D-Glucuronate glucuronide-thiomethyl-acetaminophen conjugate | glucuronide-thiomethyl-acetaminophen conjugate [extracellular] → glucuronide-thiomethyl-acetaminophen conjugate [cytoplasm] | several | - | 1001583.3.130_58.peg | -
GUAt2: guanine transport in via proton symport | Guanine [extracellular] + H+ [extracellular] → Guanine [cytoplasm] + H+ [cytoplasm] | several | - | - | -
H2Ot: H2O Transport via Diffusion | H2O [extracellular] ⇌ H2O [cytoplasm] | several | - | - | -
HEMEti: Heme transport via ABC system | ATP [cytoplasm] + H2O [cytoplasm] + Protoheme [extracellular] → ADP [cytoplasm] + H+ [cytoplasm] + Protoheme [cytoplasm] + phosphate [cytoplasm] | several | 3.6.3.41 | - | -
HG2abc: Mercury (Hg+2) ABC transporter | ATP [cytoplasm] + H2O [cytoplasm] + Hg2+ [cytoplasm] → ADP [cytoplasm] + H+ [cytoplasm] + Hg2+ [extracellular] + phosphate [cytoplasm] | several | - | LVISKB_RS01300 or LVISKB_RS01320 | -
HISCAT1: Transport of L-Histidine by Y+ Transporter | L-histidine [cytoplasm] ⇌ L-histidine [extracellular] | several | - | 1001583.3.249_16.peg | -
HMPyrABC: Hydroxymethylpyrimidine transport via ABC | 4-Amino-5-hydroxymethyl-2-methylpyrimidine [extracellular] + ATP [cytoplasm] + H2O [cytoplasm] → 4-Amino-5-hydroxymethyl-2-methylpyrimidine [cytoplasm] + ADP [cytoplasm] + H+ [cytoplasm] + phosphate [cytoplasm] | several | - | 1001583.3.1801_28.peg | -
HST_37_DIGLCt: transport of D-Glucuronate Hesperetin 3 7-Diglucuronide | Hesperetin 3,7-Diglucuronide [extracellular] → Hesperetin 3,7-Diglucuronide [cytoplasm] | several | - | 1001583.3.130_58.peg | -
HST_3GLC_7St: transport of D-Glucuronate Hesperetin 3-O-Glucuronide 7-Sulfate | Hesperetin 3-O-Glucuronide 7-Sulfate [extracellular] → Hesperetin 3-O-Glucuronide 7-Sulfate [cytoplasm] | several | - | 1001583.3.130_58.peg | -
HST_3_Ste: beta-glucuronidase reaction product export Hesperetin 3-O-Sulfate | Hesperetin 3-O-Sulfate [cytoplasm] → Hesperetin 3-O-Sulfate [extracellular] | several | - | - | -
HST_7GLC_3St: transport of D-Glucuronate Hesperetin 7-O-Glucuronide 3-Sulfate | Hesperetin 7-O-Glucuronide 3-Sulfate [extracellular] → Hesperetin 7-O-Glucuronide 3-Sulfate [cytoplasm] | several | - | 1001583.3.130_58.peg | -
HST_7_Ste: beta-glucuronidase reaction product export Hesperetin 7-O-Sulfate | Hesperetin 7-O-Sulfate [cytoplasm] → Hesperetin 7-O-Sulfate [extracellular] | several | - | - | -
HSTte: beta-glucuronidase reaction product export Hesperetin | Hesperetin [cytoplasm] → Hesperetin [extracellular] | several | - | - | -
HYXNt: Hypoxanthine Transport | Hypoxanthine [extracellular] ⇌ Hypoxanthine [cytoplasm] | several | - | LVISKB_RS11740 | -
IBUPGLUCt: transport of D-Glucuronate ibuprofen acyl glucuronide | ibuprofen acyl glucuronide [extracellular] → ibuprofen acyl glucuronide [cytoplasm] | several | - | 1001583.3.130_58.peg | -
IBUP_Ste: beta-glucuronidase reaction product export ibuprofen-S | ibuprofen-S [cytoplasm] → ibuprofen-S [extracellular] | several | - | - | -
ILEt2r: L-isoleucine reversible transport via proton symport | H+ [extracellular] + L-isoleucine [extracellular] ⇌ H+ [cytoplasm] + L-isoleucine [cytoplasm] | several | - | LVISKB_RS11880 or LVISKB_RS10570 or LVISKB_RS10555 | -
ILEt4: Transport of L-Isoleucine  via Sodium Symport | L-isoleucine [extracellular] + Sodium [extracellular] → L-isoleucine [cytoplasm] + Sodium [cytoplasm] | several | - | 1001583.3.2089_27.peg | -
IMN_GLCt: transport of D-Glucuronate Indomethacin Glucuronide | Indomethacin Glucuronide [extracellular] → Indomethacin Glucuronide [cytoplasm] | several | - | 1001583.3.130_58.peg | -
IMNte: beta-glucuronidase reaction product export Indomethacin | Indomethacin [cytoplasm] → Indomethacin [extracellular] | several | - | - | -
INV_M1t: transport of D-Glucuronate Indanyl Glucuronide M1 | Indanyl Glucuronide M1 [extracellular] → Indanyl Glucuronide M1 [cytoplasm] | several | - | 1001583.3.130_58.peg | -
INVte: beta-glucuronidase reaction product export Indinavir | Indinavir [cytoplasm] → Indinavir [extracellular] | several | - | - | -
ISOSORBIDE_5MN_GLCt: transport of D-Glucuronate Isosorbide 5-Mononitrate 2-Beta-D-Glucuronide | Isosorbide 5-Mononitrate 2-Beta-D-Glucuronide [extracellular] → Isosorbide 5-Mononitrate 2-Beta-D-Glucuronide [cytoplasm] | several | - | 1001583.3.130_58.peg | -
ISOSORBIDE_5MNte: beta-glucuronidase reaction product export Isosorbide 5-Mononitrate | Isosorbide 5-Mononitrate [cytoplasm] → Isosorbide 5-Mononitrate [extracellular] | several | - | - | -
KPROFEN_GLCt: transport of D-Glucuronate Ketoprofen Glucuronide | Ketoprofen Glucuronide [extracellular] → Ketoprofen Glucuronide [cytoplasm] | several | - | 1001583.3.130_58.peg | -
KPROFENte: beta-glucuronidase reaction product export Ketoprofen (2-(3-Benzoylphenyl)Propionic Acid) | Ketoprofen (2-(3-Benzoylphenyl)Propionic Acid) [cytoplasm] → Ketoprofen (2-(3-Benzoylphenyl)Propionic Acid) [extracellular] | several | - | - | -
LACTLt: Lactulose transport via proton symport | H+ [extracellular] + Lactulose [extracellular] ⇌ H+ [cytoplasm] + Lactulose [cytoplasm] | several | - | - | -
LCAT: Lithocholate exporter | lithocholate [cytoplasm] + H+ [cytoplasm] ⇌ lithocholate [extracellular] + H+ [extracellular] | several | - | - | -
LCTSt: Lactose transport via proton symport | H+ [extracellular] + Lactose [extracellular] ⇌ H+ [cytoplasm] + Lactose [cytoplasm] | several | - | LVISKB_RS08455 or WP_015474224.1 | -
LEUt2r: L-leucine reversible transport via proton symport | H+ [extracellular] + L-leucine [extracellular] ⇌ H+ [cytoplasm] + L-leucine [cytoplasm] | several | - | LVISKB_RS11880 or LVISKB_RS10570 or LVISKB_RS10555 | -
LEUt4: Transport of L-Leucine via Sodium Symport | L-leucine [extracellular] + Sodium [extracellular] → L-leucine [cytoplasm] + Sodium [cytoplasm] | several | - | 1001583.3.2089_27.peg | -
LST4EXPte: beta-glucuronidase reaction product export Losartan-E3174/ losartan-M6 | Losartan-E3174/ losartan-M6 [cytoplasm] → Losartan-E3174/ losartan-M6 [extracellular] | several | - | - | -
LSTN1GLUCt: transport of D-Glucuronate Losartan-N1-glucuronide | Losartan-N1-glucuronide [extracellular] → Losartan-N1-glucuronide [cytoplasm] | several | - | 1001583.3.130_58.peg | -
LSTNM4t: transport of D-Glucuronate Losartan-M4 (glucuronide derivative) | Losartan-M4 (glucuronide derivative) [extracellular] → Losartan-M4 (glucuronide derivative) [cytoplasm] | several | - | 1001583.3.130_58.peg | -
LSTNM7t: transport of D-Glucuronate Losartan-N2-glucuronide / Losartan-M7 | Losartan-N2-glucuronide / Losartan-M7 [extracellular] → Losartan-N2-glucuronide / Losartan-M7 [cytoplasm] | several | - | 1001583.3.130_58.peg | -
LSTNte: beta-glucuronidase reaction product export Losartan | Losartan [cytoplasm] → Losartan [extracellular] | several | - | - | -
L_LACt2r: L-Lactate Reversible Transport via Proton Symport | H+ [extracellular] + L-lactate [extracellular] ⇌ H+ [cytoplasm] + L-lactate [cytoplasm] | several | - | - | -
MALTabc: maltose transport via ABC system | ATP [cytoplasm] + H2O [cytoplasm] + Maltose [extracellular] → ADP [cytoplasm] + H+ [cytoplasm] + Maltose [cytoplasm] + phosphate [cytoplasm] | several | 3.6.3.19 | (LVISKB_RS11640 and LVISKB_RS11645 and LVISKB_RS11635) or LVISKB_RS11650 | -
MALTpts: maltose transport via PEP:Pyr PTS | Maltose [extracellular] + Phosphoenolpyruvate [cytoplasm] → Maltose 6-phosphate [cytoplasm] + Pyruvate [cytoplasm] | several | - | unknown gene and LVISKB_RS07420 and unknown genes | -
MANTRabc: mannotriose transport via ABC transporter | ATP [cytoplasm] + H2O [cytoplasm] + mannotriose (beta-1,4) [extracellular] → ADP [cytoplasm] + H+ [cytoplasm] + mannotriose (beta-1,4) [cytoplasm] + phosphate [cytoplasm] | several | - | - | -
MANpts: D-mannose transport via PEP:Pyr PTS | D-Mannose [extracellular] + Phosphoenolpyruvate [cytoplasm] → D-Mannose 6-phosphate [cytoplasm] + Pyruvate [cytoplasm] | several | - | LVISKB_RS02800 or (LVISKB_RS07420 and LVISKB_RS02790 and LVISKB_RS02795 and LVISKB_RS02785 and unknown gene) | -
MDZGLCt: transport of D-Glucuronate Midazolam-glucuronide | Midazolam-Glucuronide [extracellular] → Midazolam-Glucuronide [cytoplasm] | several | - | 1001583.3.130_58.peg | -
MDZ_GLCt: transport of D-Glucuronate Midazolam Glucuronide | Midazolam Glucuronide [extracellular] → Midazolam Glucuronide [cytoplasm] | several | - | 1001583.3.130_58.peg | -
MDZte: beta-glucuronidase reaction product export Midazolam | Midazolam [cytoplasm] → Midazolam [extracellular] | several | - | - | -
MELIBabc: melibiose transport via ABC system (import) | ATP [cytoplasm] + H2O [cytoplasm] + Melibiose [extracellular] → ADP [cytoplasm] + H+ [cytoplasm] + Melibiose [cytoplasm] + phosphate [cytoplasm] | several | - | - | -
MELIBt2r: Melibiose transport in via symport, reversible | H+ [extracellular] + Melibiose [extracellular] ⇌ H+ [cytoplasm] + Melibiose [cytoplasm] | several | - | LVISKB_RS00695 | -
METALAabc: L-methionyl-L-alanine transport via ABC system | ATP [cytoplasm] + H2O [cytoplasm] + L-methionyl-L-alanine [extracellular] → ADP [cytoplasm] + H+ [cytoplasm] + L-methionyl-L-alanine [cytoplasm] + phosphate [cytoplasm] | several | - | LVISKB_RS00830 or LVISKB_RS08840 or LVISKB_RS08850 or LVISKB_RS00820 or LVISKB_RS08845 or LVISKB_RS00835 or LVISKB_RS08865 or LVISKB_RS00815 or LVISKB_RS00230 or LVISKB_RS06790 or LVISKB_RS00125 or LVISKB_RS00060 or LVISKB_RS11180 or LVISKB_RS08860 or LVISKB_RS09720 or LVISKB_RS09780 | -
METDabc: D-methionine transport via ABC system | ATP [cytoplasm] + H2O [cytoplasm] + D-Methionine [extracellular] → ADP [cytoplasm] + H+ [cytoplasm] + D-Methionine [cytoplasm] + phosphate [cytoplasm] | several | - | LVISKB_RS09760 and LVISKB_RS09770 and unknown gene | -
METSOX1abc: L-methionine S-oxide transport via ABC system | ATP [cytoplasm] + H2O [cytoplasm] + L-Methionine Sulfoxide [extracellular] → ADP [cytoplasm] + H+ [cytoplasm] + L-Methionine Sulfoxide [cytoplasm] + phosphate [cytoplasm] | several | - | unknown gene and LVISKB_RS09760 and LVISKB_RS09770 | -
METSOX2abc: L-methionine R-oxide transport via ABC system | ATP [cytoplasm] + H2O [cytoplasm] + L-methionine-R-sulfoxide [extracellular] → ADP [cytoplasm] + H+ [cytoplasm] + L-methionine-R-sulfoxide [cytoplasm] + phosphate [cytoplasm] | several | - | LVISKB_RS09760 and LVISKB_RS09770 and unknown gene | -